AGORA2 Clostridium hylemonae DSM 15053: Bile acid metabolism
Organism: Clostridium hylemonae DSM 15053
32 reactions and 12 genes.

1. 12-alpha hydroxysteroid dehydrogenase, NAD+ dependent, cholate specific (12aHSDHe)
   Cholate [extracellular space] + NAD+ [cytosol] ⇌ 12-Dehydrocholate [extracellular space] + H+ [cytosol] + NADH [cytosol]
   Genes: 553973.6.peg.2530

2. 7-alpha-hydroxysteroid dehydrogenase (7AHSDH)
   Cholate + NAD+ ⇌ 3alpha,12alpha-Dihydroxy-7-oxo-5beta-cholanate + H+ + NADH  (cytosol)
   Genes: 553973.6.peg.1329

3. 7-alpha hydroxysteroid dehydrogenase, NAD+ dependent, cholate specific (7AHSDHe)
   Cholate [extracellular space] + NAD+ [cytosol] ⇌ 3alpha,12alpha-Dihydroxy-7-oxo-5beta-cholanate [extracellular space] + H+ [cytosol] + NADH [cytosol]
   Genes: 553973.6.peg.1329

4. Cholate:CoA ligase (AMP-forming) (EC:6.2.1.7) cytoplasmic (BICoAL1)
   ATP + Cholate + CoA → AMP + choloyl-CoA(4-) + Diphosphate  (cytosol)
   Genes: 553973.6.2105.peg

5. NAD(P)-dependent 3-alpha-hydroxysteryl-CoA dehydrogenase, cholate 7-alpha/beta dehydroxylation pathway (BAIA1)
   choloyl-CoA(4-) + NADP+ ⇌ 3-dehydro-Choloyl-CoA + H+ + NADPH  (cytosol)
   Genes: 553973.6.2262.peg

6. NAD(H)-dependent delta4-cholenoyl-CoA oxidoreductase, cholate 7-alpha/beta dehydroxylation pathway (BAICDH1)
   3-dehydro-Choloyl-CoA + NAD+ ⇌ 3-dehydro-delta-4,6-Lithocholate + H+ + NADH  (cytosol)
   Genes: 553973.6.2106_11.peg or 553973.6.2110_12.peg

7. NADP(H)-dependent delta4-cholenoyl-CoA oxidoreductase, cholate 7-alpha/beta dehydroxylation pathway (BAICDH4)
   3-dehydro-Choloyl-CoA + NADP+ ⇌ 3-dehydro-delta-4,6-Lithocholate + H+ + NADPH  (cytosol)
   Genes: 553973.6.2106_11.peg or 553973.6.2110_12.peg

8. Bile acid CoA-transferase (EC 2.8.3.25), cholate 7-alpha/beta dehydroxylation pathway (BAIF1)
   3-dehydro-delta-4,6-Lithocholate + Cholate → 3-dehydro-delta-4-Choloate + choloyl-CoA(4-)  (cytosol)
   Genes: 553973.6.2108_15.peg or 553973.6.2260_16.peg

9. Bile acid 7-alpha dehydratase (EC 4.2.1.106), cholate 7-alpha/beta dehydroxylation pathway (BAIEI1)
   3-dehydro-delta-4-Choloate → 3-dehydro-delta-4,6-Deoxycholate + H2O  (cytosol)
   Genes: 553973.6.2107_13.peg or 553973.6.2111_14.peg

10. NAD(H)-dependent delta6-hydroxysteroid reductase, cholate 7-alpha/beta dehydroxylation pathway (BAIX1)
   3-dehydro-delta-4,6-Deoxycholate + H+ + NADH ⇌ 3-dehydro-delta-4-Deoxycholate + NAD+  (cytosol)
   Genes: 553973.6.2228_17_18.peg or 553973.6.2228_17_18.peg

11. NAD(H)-dependent delta6-hydroxysteroid reductase, allo-DCA forming, cholate 7-alpha/beta dehydroxylation pathway (BAIV1)
   3-dehydro-delta-4-Deoxycholate + H+ + NADH ⇌ 3-dehydro-Deoxycholate + NAD+  (cytosol)
   Genes: 553973.6.2228_17_18.peg or 553973.6.2228_17_18.peg

12. NAD(H)-dependent delta4-hydroxysteroid reductase, allo-DCA forming, cholate 7-alpha/beta dehydroxylation pathway (BAIW1)
   3-dehydro-Deoxycholate + H+ + NADH ⇌ Allodeoxycholic acid + NAD+  (cytosol)
   Genes: 553973.6.2228_17_18.peg or 553973.6.2228_17_18.peg

13. NAD(H)-dependent delta4-hydroxysteroid reductase, cholate 7-alpha/beta dehydroxylation pathway (BAIY1)
   3-dehydro-delta-4-Deoxycholate + H+ + NADH ⇌ 3-dehydro-Deoxycholate + NAD+  (cytosol)
   Genes: 553973.6.2228_17_18.peg or 553973.6.2228_17_18.peg

14. NAD(H)-dependent 3-alpha-hydroxysteroid reductase, cholate 7-alpha/beta dehydroxylation pathway (BAIZ1)
   3-dehydro-Deoxycholate + H+ + NADH ⇌ deoxycholic acid + NAD+  (cytosol)
   Genes: 553973.6.2229.peg

15. Chenodeoxycholate:CoA ligase (AMP-forming) (EC:6.2.1.7) cytoplasmic (BICoAL2)
   chenodeoxycholate + ATP + CoA → AMP + chenodeoxycholoyl coenzyme a + Diphosphate  (cytosol)
   Genes: 553973.6.2105.peg

16. NAD(P)-dependent 3-alpha-hydroxysteryl-CoA dehydrogenase, chenodeoxycholate 7-alpha/beta dehydroxylation pathway (BAIA2)
   chenodeoxycholoyl coenzyme a + NADP+ ⇌ 3-dehydro-Chenodeoxycholoyl-CoA + H+ + NADPH  (cytosol)
   Genes: 553973.6.2262.peg

17. NAD(H)-dependent delta4-cholenoyl-CoA oxidoreductase, chenodeoxycholate 7-alpha/beta dehydroxylation pathway (BAICDH2)
   3-dehydro-Chenodeoxycholoyl-CoA + NAD+ ⇌ 3-dehydro-delta-4-Chenodeoxycholoyl-CoA + H+ + NADH  (cytosol)
   Genes: 553973.6.2106_11.peg or 553973.6.2110_12.peg

18. NADP(H)-dependent delta4-cholenoyl-CoA oxidoreductase, chenodeoxycholate 7-alpha/beta dehydroxylation pathway (BAICDH5)
   3-dehydro-Chenodeoxycholoyl-CoA + NADP+ ⇌ 3-dehydro-delta-4-Chenodeoxycholoyl-CoA + H+ + NADPH  (cytosol)
   Genes: 553973.6.2106_11.peg or 553973.6.2110_12.peg

19. Bile acid CoA-transferase (EC 2.8.3.25), chenodeoxycholate 7-alpha/beta dehydroxylation pathway (BAIF2)
   3-dehydro-delta-4-Chenodeoxycholoyl-CoA + chenodeoxycholate → 3-dehydro-delta-4-Chenodeoxycholate + chenodeoxycholoyl coenzyme a  (cytosol)
   Genes: 553973.6.2108_15.peg or 553973.6.2260_16.peg

20. Bile acid 7-alpha dehydratase (EC 4.2.1.106), chenodeoxycholate 7-alpha/beta dehydroxylation pathway (BAIEI2)
   3-dehydro-delta-4-Chenodeoxycholate → 3-dehydro-delta-4,6-Lithocholate + H2O  (cytosol)
   Genes: 553973.6.2107_13.peg or 553973.6.2111_14.peg

21. NAD(H)-dependent delta6-hydroxysteroid reductase, chenodeoxycholate & ursodeoxycholate 7-alpha/beta dehydroxylation pathway (BAIX2)
   3-dehydro-delta-4,6-Lithocholate + H+ + NADH ⇌ 3-dehydro-delta-4-Lithocholate + NAD+  (cytosol)
   Genes: 553973.6.2228_17_18.peg or 553973.6.2228_17_18.peg

22. NAD(H)-dependent delta6-hydroxysteroid reductase, allo-LCA forming, chenodeoxycholate & ursodeoxycholate 7-alpha/beta dehydroxyl... <Preview truncated at 128 characters> (BAIV2)
   3-dehydro-delta-4-Lithocholate + H+ + NADH ⇌ 3-dehydro-Lithocholate + NAD+  (cytosol)
   Genes: 553973.6.2228_17_18.peg or 553973.6.2228_17_18.peg

23. NAD(H)-dependent delta4-hydroxysteroid reductase, allo-LCA forming, chenodeoxycholate & ursodeoxycholate 7-alpha/beta dehydroxyl... <Preview truncated at 128 characters> (BAIW2)
   3-dehydro-Lithocholate + H+ + NADH ⇌ Allolithocholic acid + NAD+  (cytosol)
   Genes: 553973.6.2228_17_18.peg or 553973.6.2228_17_18.peg

24. NAD(H)-dependent delta4-hydroxysteroid reductase, chenodeoxycholate & ursodeoxycholate 7-alpha/beta dehydroxylation pathway (BAIY2)
   3-dehydro-delta-4-Lithocholate + H+ + NADH ⇌ 3-dehydro-Lithocholate + NAD+  (cytosol)
   Genes: 553973.6.2228_17_18.peg or 553973.6.2228_17_18.peg

25. NAD(H)-dependent 3-alpha-hydroxysteroid reductase , chenodeoxycholate & ursodeoxycholate 7-alpha/beta dehydroxylation pathway (BAIZ2)
   3-dehydro-Lithocholate + H+ + NADH ⇌ lithocholate + NAD+  (cytosol)
   Genes: 553973.6.2229.peg

26. Ursodeoxycholate:CoA ligase (AMP-forming) (EC:6.2.1.7) cytoplasmic (BICoAL3)
   Ursodiol + ATP + CoA → AMP + Diphosphate + Ursodeoxycholoyl-CoA  (cytosol)
   Genes: 553973.6.2105.peg

27. NAD(P)-dependent 3-alpha-hydroxysteryl-CoA dehydrogenase, ursodeoxycholate 7-alpha/beta dehydroxylation pathway (BAIA3)
   NADP+ + Ursodeoxycholoyl-CoA ⇌ 3-dehydro-Ursodeoxycholoyl-CoA + H+ + NADPH  (cytosol)
   Genes: 553973.6.2262.peg

28. NAD(H)-dependent delta4-cholenoyl-CoA oxidoreductase, ursodeoxycholate 7-alpha/beta dehydroxylation pathway (BAICDH3)
   3-dehydro-Ursodeoxycholoyl-CoA + NAD+ ⇌ 3-dehydro-delta-4-Ursodeoxycholoyl-CoA + H+ + NADH  (cytosol)
   Genes: 553973.6.2106_11.peg or 553973.6.2110_12.peg

29. NADP(H)-dependent delta4-cholenoyl-CoA oxidoreductase, ursodeoxycholate 7-alpha/beta dehydroxylation pathway (BAICDH6)
   3-dehydro-Ursodeoxycholoyl-CoA + NADP+ ⇌ 3-dehydro-delta-4-Ursodeoxycholoyl-CoA + H+ + NADPH  (cytosol)
   Genes: 553973.6.2106_11.peg or 553973.6.2110_12.peg

30. Bile acid CoA-transferase (EC 2.8.3.25), ursodeoxycholate 7-alpha/beta dehydroxylation pathway (BAIF3)
   3-dehydro-delta-4-Ursodeoxycholoyl-CoA + Ursodiol → 3-dehydro-delta-4-Ursodeoxycholate + Ursodeoxycholoyl-CoA  (cytosol)
   Genes: 553973.6.2108_15.peg or 553973.6.2260_16.peg

31. Bile acid 7-alpha dehydratase (EC 4.2.1.106), ursodeoxycholate 7-alpha/beta dehydroxylation pathway (BAIEI3)
   3-dehydro-delta-4-Ursodeoxycholate → 3-dehydro-delta-4,6-Lithocholate + H2O  (cytosol)
   Genes: 553973.6.2107_13.peg or 553973.6.2111_14.peg

32. 7-alpha hydroxysteroid dehydrogenase, NAD+ dependent, chenodeoxycholate specific (CDCA7aHSDHe)
   chenodeoxycholate [extracellular space] + NAD+ [cytosol] ⇌ 7-Dehydrochenodeoxycholate [extracellular space] + H+ [cytosol] + NADH [cytosol]
   Genes: 553973.6.peg.1329